A KEGG organism pathway
Organism: Halomonas beimenensis (Prokaryotes > Bacteria > other Gammaproteobacteria > Halomonas)
Projected from a reference pathway through KEGG orthologs, so not all of it need apply to this organism.

## Reaction sequence 1
(1) L-Aspartate => 4-Phospho-L-aspartate. ATP + L-Aspartate <=> ADP + 4-Phospho-L-aspartate (R00480, EC 2.7.2.4). Catalysed by aspartate kinase: lysC2 (BEI_3150); bifunctional aspartokinase / homoserine dehydrogenase 1: lysC1 (BEI_2320).
(2) 4-Phospho-L-aspartate => L-Aspartate 4-semialdehyde. L-Aspartate 4-semialdehyde + Orthophosphate + NADP+ <=> 4-Phospho-L-aspartate + NADPH + H+ (R02291, EC 1.2.1.11). Catalysed by aspartate-semialdehyde dehydrogenase: asd (BEI_2120).
(3) L-Aspartate 4-semialdehyde => (2S,4S)-4-Hydroxy-2,3,4,5-tetrahydrodipicolinate. L-Aspartate 4-semialdehyde + Pyruvate <=> (2S,4S)-4-Hydroxy-2,3,4,5-tetrahydrodipicolinate + H2O (R10147, EC 4.3.3.7). Catalysed by 4-hydroxy-tetrahydrodipicolinate synthase: dapA (BEI_0666).
(4) (2S,4S)-4-Hydroxy-2,3,4,5-tetrahydrodipicolinate => 2,3,4,5-Tetrahydrodipicolinate. 2,3,4,5-Tetrahydrodipicolinate + NAD+ + H2O <=> (2S,4S)-4-Hydroxy-2,3,4,5-tetrahydrodipicolinate + NADH + H+ (R04198, EC 1.17.1.8). Catalysed by 4-hydroxy-tetrahydrodipicolinate reductase: dapB (BEI_0171). Alternatively: 2,3,4,5-Tetrahydrodipicolinate + NADP+ + H2O <=> (2S,4S)-4-Hydroxy-2,3,4,5-tetrahydrodipicolinate + NADPH + H+ (R04199, EC 1.17.1.8). Catalysed by 4-hydroxy-tetrahydrodipicolinate reductase: dapB.
(5) 2,3,4,5-Tetrahydrodipicolinate => N-Succinyl-2-L-amino-6-oxoheptanedioate. Succinyl-CoA + 2,3,4,5-Tetrahydrodipicolinate + H2O <=> CoA + N-Succinyl-2-L-amino-6-oxoheptanedioate (R04365, EC 2.3.1.117). Catalysed by 2,3,4,5-tetrahydropyridine-2,6-dicarboxylate N-succinyltransferase: dapD (BEI_3224).
(6) N-Succinyl-2-L-amino-6-oxoheptanedioate <=> N-Succinyl-LL-2,6-diaminoheptanedioate. N-Succinyl-LL-2,6-diaminoheptanedioate + 2-Oxoglutarate <=> N-Succinyl-2-L-amino-6-oxoheptanedioate + L-Glutamate (R04475, EC 2.6.1.17). Catalysed by acetylornithine/N-succinyldiaminopimelate aminotransferase: argD (BEI_0485); N-succinyldiaminopimelate aminotransferase: dapC (BEI_3222).
(7) N-Succinyl-LL-2,6-diaminoheptanedioate => LL-2,6-Diaminoheptanedioate. N-Succinyl-LL-2,6-diaminoheptanedioate + H2O <=> Succinate + LL-2,6-Diaminoheptanedioate (R02734, EC 3.5.1.18). Catalysed by succinyl-diaminopimelate desuccinylase: dapE (BEI_3225).
(8) LL-2,6-Diaminoheptanedioate <=> meso-2,6-Diaminoheptanedioate (R02735, EC 5.1.1.7). Catalysed by diaminopimelate epimerase: dapF (BEI_0143).
(9) meso-2,6-Diaminoheptanedioate => L-Lysine. meso-2,6-Diaminoheptanedioate <=> L-Lysine + CO2 (R00451, EC 4.1.1.20). Catalysed by diaminopimelate decarboxylase: lysA1 (BEI_0144), lysA2 (BEI_2157), lysA3 (BEI_2722).

## Further reactions
  meso-2,6-Diaminoheptanedioate => UDP-N-acetylmuramoyl-L-alanyl-gamma-D-glutamyl-meso-2,6-diaminopimelate. ATP + UDP-N-acetylmuramoyl-L-alanyl-D-glutamate + meso-2,6-Diaminoheptanedioate <=> ADP + Orthophosphate + UDP-N-acetylmuramoyl-L-alanyl-gamma-D-glutamyl-meso-2,6-diaminopimelate (R02788, EC 6.3.2.13). Catalysed by UDP-N-acetylmuramoyl-L-alanyl-D-glutamate--2,6-diaminopimelate ligase: murE (BEI_1205).
  UDP-N-acetylmuramoyl-L-alanyl-gamma-D-glutamyl-meso-2,6-diaminopimelate => UDP-N-acetylmuramoyl-L-alanyl-D-glutamyl-6-carboxy-L-lysyl-D-alanyl-D-alanine. ATP + UDP-N-acetylmuramoyl-L-alanyl-gamma-D-glutamyl-meso-2,6-diaminopimelate + D-Alanyl-D-alanine <=> ADP + Orthophosphate + UDP-N-acetylmuramoyl-L-alanyl-D-glutamyl-6-carboxy-L-lysyl-D-alanyl-D-alanine (R04617, EC 6.3.2.10). Catalysed by UDP-N-acetylmuramoyl-tripeptide--D-alanyl-D-alanine ligase: murF (BEI_1206).
  L-Homoserine <=> L-Aspartate 4-semialdehyde. L-Homoserine + NAD+ <=> L-Aspartate 4-semialdehyde + NADH + H+ (R01773, EC 1.1.1.3). Catalysed by homoserine dehydrogenase: BEI_3271; bifunctional aspartokinase / homoserine dehydrogenase 1: lysC1.
  L-Homoserine <=> L-Aspartate 4-semialdehyde. L-Homoserine + NADP+ <=> L-Aspartate 4-semialdehyde + NADPH + H+ (R01775, EC 1.1.1.3). Catalysed by homoserine dehydrogenase: BEI_3271; bifunctional aspartokinase / homoserine dehydrogenase 1: lysC1.

Name of this pathway: Lysine biosynthesis - Halomonas beimenensis
KEGG pathway hbe00300
Class: Metabolism > Amino acid metabolism

## Modules complete in this genome
  Lysine biosynthesis, succinyl-DAP pathway, aspartate => lysine (M00016)
